Gene list: TRANSCRIPTION_REGULATOR_MED6
Species: Gossypium arboreum
Database: PlantGSEA
Description: MED6 Transcription Regulator

Genes (2):
Cotton_A_00331 Cotton_A_17495
